Pathway: Lysine biosynthesis - Metabacillus endolithicus
KEGG pathway menl00300
Organism: Metabacillus endolithicus (Prokaryotes > Bacteria > Bacilli > Metabacillus)
Derived from the reference map by orthology, which does not show that the pathway is active here.
Class: Metabolism > Amino acid metabolism

Lysine biosynthesis, acetyl-DAP pathway, aspartate => lysine (module M00525, complete in this genome):
(1) L-Aspartate => 4-Phospho-L-aspartate. ATP + L-Aspartate <=> ADP + 4-Phospho-L-aspartate (R00480, EC 2.7.2.4). Catalysed by aspartate kinase: MVE64_06770, dapG (MVE64_23865).
(2) 4-Phospho-L-aspartate => L-Aspartate 4-semialdehyde. L-Aspartate 4-semialdehyde + Orthophosphate + NADP+ <=> 4-Phospho-L-aspartate + NADPH + H+ (R02291, EC 1.2.1.11). Catalysed by aspartate-semialdehyde dehydrogenase: asd (MVE64_23860).
(3) L-Aspartate 4-semialdehyde => (2S,4S)-4-Hydroxy-2,3,4,5-tetrahydrodipicolinate. L-Aspartate 4-semialdehyde + Pyruvate <=> (2S,4S)-4-Hydroxy-2,3,4,5-tetrahydrodipicolinate + H2O (R10147, EC 4.3.3.7). Catalysed by 4-hydroxy-tetrahydrodipicolinate synthase: hpaI (MVE64_18465), dapA (MVE64_23870).
(4) (2S,4S)-4-Hydroxy-2,3,4,5-tetrahydrodipicolinate => 2,3,4,5-Tetrahydrodipicolinate. 2,3,4,5-Tetrahydrodipicolinate + NAD+ + H2O <=> (2S,4S)-4-Hydroxy-2,3,4,5-tetrahydrodipicolinate + NADH + H+ (R04198, EC 1.17.1.8). Catalysed by 4-hydroxy-tetrahydrodipicolinate reductase: dapB (MVE64_04040). Alternatively: 2,3,4,5-Tetrahydrodipicolinate + NADP+ + H2O <=> (2S,4S)-4-Hydroxy-2,3,4,5-tetrahydrodipicolinate + NADPH + H+ (R04199, EC 1.17.1.8). Catalysed by 4-hydroxy-tetrahydrodipicolinate reductase: dapB.
(5) 2,3,4,5-Tetrahydrodipicolinate => N-Acetyl-L-2-amino-6-oxopimelate. 2,3,4,5-Tetrahydrodipicolinate + Acetyl-CoA + H2O <=> N-Acetyl-L-2-amino-6-oxopimelate + CoA (R04364, EC 2.3.1.89). Catalysed by tetrahydrodipicolinate N-acetyltransferase: dapD (MVE64_22360).
(6) N-Acetyl-L-2-amino-6-oxopimelate => N6-Acetyl-LL-2,6-diaminoheptanedioate. N6-Acetyl-LL-2,6-diaminoheptanedioate + 2-Oxoglutarate <=> N-Acetyl-L-2-amino-6-oxopimelate + L-Glutamate (R04467, EC 2.6.1.-). Catalysed by aminotransferase: MVE64_22180.
(7) N6-Acetyl-LL-2,6-diaminoheptanedioate <=> LL-2,6-Diaminoheptanedioate. N6-Acetyl-LL-2,6-diaminoheptanedioate + H2O <=> Acetate + LL-2,6-Diaminoheptanedioate (R02733, EC 3.5.1.47). Catalysed by N-acetyldiaminopimelate deacetylase: MVE64_22365.
(8) LL-2,6-Diaminoheptanedioate <=> meso-2,6-Diaminoheptanedioate (R02735, EC 5.1.1.7). Catalysed by diaminopimelate epimerase: dapF (MVE64_08735).
(9) meso-2,6-Diaminoheptanedioate => L-Lysine. meso-2,6-Diaminoheptanedioate <=> L-Lysine + CO2 (R00451, EC 4.1.1.20). Catalysed by diaminopimelate decarboxylase: lysA (MVE64_04480).

Lysine biosynthesis, succinyl-DAP pathway, aspartate => lysine (module M00016, partly present):
(1) L-Aspartate => 4-Phospho-L-aspartate. Reaction R00480 (MVE64_06770, dapG), as in step 1 of module M00525.
(2) 4-Phospho-L-aspartate => L-Aspartate 4-semialdehyde. Reaction R02291 (asd), as in step 2 of module M00525.
(3) L-Aspartate 4-semialdehyde => (2S,4S)-4-Hydroxy-2,3,4,5-tetrahydrodipicolinate. Reaction R10147 (hpaI, dapA), as in step 3 of module M00525.
(4) (2S,4S)-4-Hydroxy-2,3,4,5-tetrahydrodipicolinate => 2,3,4,5-Tetrahydrodipicolinate. Reaction R04198 (dapB), as in step 4 of module M00525. Alternatively: Reaction R04199 (dapB), as in step 4 of module M00525.
(5) 2,3,4,5-Tetrahydrodipicolinate => N-Succinyl-2-L-amino-6-oxoheptanedioate. Reaction R04365. No gene is listed for this step.
(6) N-Succinyl-2-L-amino-6-oxoheptanedioate <=> N-Succinyl-LL-2,6-diaminoheptanedioate. N-Succinyl-LL-2,6-diaminoheptanedioate + 2-Oxoglutarate <=> N-Succinyl-2-L-amino-6-oxoheptanedioate + L-Glutamate (R04475, EC 2.6.1.17). Catalysed by acetylornithine/N-succinyldiaminopimelate aminotransferase: MVE64_17955.
(7) N-Succinyl-LL-2,6-diaminoheptanedioate => LL-2,6-Diaminoheptanedioate. N-Succinyl-LL-2,6-diaminoheptanedioate + H2O <=> Succinate + LL-2,6-Diaminoheptanedioate (R02734, EC 3.5.1.18). Catalysed by succinyl-diaminopimelate desuccinylase: pepV (MVE64_07445).
(8) LL-2,6-Diaminoheptanedioate <=> meso-2,6-Diaminoheptanedioate. Reaction R02735 (dapF), as in step 8 of module M00525.
(9) meso-2,6-Diaminoheptanedioate => L-Lysine. Reaction R00451 (lysA), as in step 9 of module M00525.

Further reactions:
* meso-2,6-Diaminoheptanedioate => UDP-N-acetylmuramoyl-L-alanyl-gamma-D-glutamyl-meso-2,6-diaminopimelate. ATP + UDP-N-acetylmuramoyl-L-alanyl-D-glutamate + meso-2,6-Diaminoheptanedioate <=> ADP + Orthophosphate + UDP-N-acetylmuramoyl-L-alanyl-gamma-D-glutamyl-meso-2,6-diaminopimelate (R02788, EC 6.3.2.13). Catalysed by UDP-N-acetylmuramoyl-L-alanyl-D-glutamate--2,6-diaminopimelate ligase: MVE64_23055.
* UDP-N-acetylmuramoyl-L-alanyl-gamma-D-glutamyl-meso-2,6-diaminopimelate => UDP-N-acetylmuramoyl-L-alanyl-D-glutamyl-6-carboxy-L-lysyl-D-alanyl-D-alanine. ATP + UDP-N-acetylmuramoyl-L-alanyl-gamma-D-glutamyl-meso-2,6-diaminopimelate + D-Alanyl-D-alanine <=> ADP + Orthophosphate + UDP-N-acetylmuramoyl-L-alanyl-D-glutamyl-6-carboxy-L-lysyl-D-alanyl-D-alanine (R04617, EC 6.3.2.10). Catalysed by UDP-N-acetylmuramoyl-tripeptide--D-alanyl-D-alanine ligase: MVE64_14605, MVE64_01640.

Modules complete in this genome:
* Lysine biosynthesis, acetyl-DAP pathway, aspartate => lysine (M00525)
